Nitrotoluene degradation in unclassified Alistipes (metagenomic species pangenome msp_1209)
Subsystem of Gut microbiome atlas model msp_1209, a genome-scale metabolic model of unclassified Alistipes (metagenomic species pangenome msp_1209). It holds 3 reactions.
The model file names no subsystems; reactions are grouped by the subsystem or pathway that their identifiers have in BiGG, VMH, KEGG or MetaCyc, so a group may be only a fragment of its pathway.

1. rxn07804, EC 1.-.-.-
   2 NADPH + 2 H+ + Trinitrotoluene => H2O + 2 NADP + 4-Hydroxylamino-2,6-dinitrotoluene  (cytosol)

2. rxn07807, EC 1.-.-.-
   2 NADH + 2 H+ + Trinitrotoluene => H2O + 2 NAD + 4-Hydroxylamino-2,6-dinitrotoluene  (cytosol)

3. rxn07832, EC 1.-.-.-
   2 NADH + 2 H+ + Trinitrotoluene <=> H2O + 2 NAD + 2-Hydroxylamino-4,6-dinitrotoluene  (cytosol)